Organism: Saccharopolyspora gloriosae. Proteins placed by automatic annotation (unreviewed entries).

Sub-pathway: AMP from ADP
Step 1 of 1: adenylate kinase (EC 2.7.4.3). Genes: adk (BJ969_000193, A0A840NAE5)
  AMP + ATP = 2 ADP [RHEA:12973]

Sub-pathway: AMP from adenine
Step 1 of 1: adenine phosphoribosyltransferase (EC 2.4.2.7). Genes: apt (BJ969_001507, A0A840NGI6)
  AMP + diphosphate = 5-phospho-alpha-D-ribose 1-diphosphate + adenine [RHEA:16609]

Pathway: AMP biosynthesis via salvage pathway (purine metabolism) in Saccharopolyspora gloriosae.
